Pathway: Ribosome - Diaphorobacter ruginosibacter
KEGG pathway drg03010
Organism: Diaphorobacter ruginosibacter (Prokaryotes > Bacteria > Betaproteobacteria > Diaphorobacter)
Projected from a reference pathway through KEGG orthologs, so not all of it need apply to this organism.
Only part of this genome's gene assignments is listed here.
Class: Genetic Information Processing > Translation

## Genes
* rplA (H9K76_22290): large subunit ribosomal protein L1 [K02863]
* rplJ (H9K76_22295): large subunit ribosomal protein L10 [K02864]
* rplK (H9K76_22285): large subunit ribosomal protein L11 [K02867]
* rplM (H9K76_03200): large subunit ribosomal protein L13 [K02871]
* rplN (H9K76_01890): large subunit ribosomal protein L14 [K02874]
* rplO (H9K76_01935): large subunit ribosomal protein L15 [K02876]
* rplP (H9K76_00865): large subunit ribosomal protein L16 [K02878]
* rplQ (H9K76_01970): large subunit ribosomal protein L17 [K02879]
* rplR (H9K76_01920): large subunit ribosomal protein L18 [K02881]
* rplS (H9K76_04390): large subunit ribosomal protein L19 [K02884]
* rplB (H9K76_00845): large subunit ribosomal protein L2 [K02886]
* rplT (H9K76_07660): large subunit ribosomal protein L20 [K02887]
* rplU (H9K76_04775): large subunit ribosomal protein L21 [K02888]
* rplV (H9K76_00855): large subunit ribosomal protein L22 [K02890]
* rplW (H9K76_00840): large subunit ribosomal protein L23 [K02892]
* rplX (H9K76_01895): large subunit ribosomal protein L24 [K02895]
* rpmA (H9K76_04780): large subunit ribosomal protein L27 [K02899]
* rpmB (H9K76_04290): large subunit ribosomal protein L28 [K02902]
* rpmC (H9K76_00870): large subunit ribosomal protein L29 [K02904]
* rplC (H9K76_00830): large subunit ribosomal protein L3 [K02906]
* rpmD (H9K76_01930): large subunit ribosomal protein L30 [K02907]
* rpmF (H9K76_17520): large subunit ribosomal protein L32 [K02911]
* rpmG (H9K76_04285): large subunit ribosomal protein L33 [K02913]
* rpmH (H9K76_20840): large subunit ribosomal protein L34 [K02914]
* rpmI (H9K76_07655): large subunit ribosomal protein L35 [K02916]
* rpmJ (H9K76_01945): large subunit ribosomal protein L36 [K02919]
* rplD (H9K76_00835): large subunit ribosomal protein L4 [K02926]
* H9K76_09960: IPTL-CTERM sorting domain-containing protein [K02927]
* rplE (H9K76_01900): large subunit ribosomal protein L5 [K02931]
* rplF (H9K76_01915): large subunit ribosomal protein L6 [K02933]
* rplL (H9K76_22300): large subunit ribosomal protein L7/L12 [K02935]
* rpsA (H9K76_13005): small subunit ribosomal protein S1 [K02945]
* rpsJ (H9K76_00825): small subunit ribosomal protein S10 [K02946]
* rpsK (H9K76_01955): small subunit ribosomal protein S11 [K02948]
* rpsL (H9K76_00805): small subunit ribosomal protein S12 [K02950]
* rpsM (H9K76_01950): small subunit ribosomal protein S13 [K02952]
* rpsN (H9K76_01905): small subunit ribosomal protein S14 [K02954]
* rpsO (H9K76_05475): small subunit ribosomal protein S15 [K02956]
* rpsP (H9K76_04375): small subunit ribosomal protein S16 [K02959]
* rpsQ (H9K76_00875): small subunit ribosomal protein S17 [K02961]
* rpsS (H9K76_00850): small subunit ribosomal protein S19 [K02965]
* rpsB (H9K76_15265): small subunit ribosomal protein S2 [K02967]
* rpsT (H9K76_06225): small subunit ribosomal protein S20 [K02968]
* rpsC (H9K76_00860): small subunit ribosomal protein S3 [K02982]
* rpsD (H9K76_01960): small subunit ribosomal protein S4 [K02986]
* rpsE (H9K76_01925): small subunit ribosomal protein S5 [K02988]
* rpsF (H9K76_17235): small subunit ribosomal protein S6 [K02990]
* rpsG (H9K76_00810): small subunit ribosomal protein S7 [K02992]
* rpsH (H9K76_01910): small subunit ribosomal protein S8 [K02994]
* rpsI (H9K76_03205): small subunit ribosomal protein S9 [K02996]
